Glycogen biosynthesis in Lentinula edodes

Class: Glycan biosynthesis. Proteins placed by automatic annotation (unreviewed entries).

Member: glycogen(starch) synthase (EC 2.4.1.11). Genes: LENED_006640 (A0A1Q3EC90)
  [(1->4)-alpha-D-glucosyl](n) + UDP-alpha-D-glucose = [(1->4)-alpha-D-glucosyl](n+1) + UDP + H(+) [RHEA:18549]
Other members. Genes: LENED_000562 (A0A1Q3DWK8)
